# Vesicle trafficking > post-Golgi trafficking > vesicle tethering > RAB-GTPase activities > A-class RAB GTPase

Organism: Hordeum vulgare
Source: MapMan bin assignment (PLAZA 5.0)

Genes assigned to this bin (17):
Horvu_MOREX_1H01G017300 Horvu_MOREX_1H01G218900 Horvu_MOREX_1H01G221800 Horvu_MOREX_1H01G567900 Horvu_MOREX_2H01G184000 Horvu_MOREX_3H01G360300 Horvu_MOREX_3H01G430100 Horvu_MOREX_3H01G526900 Horvu_MOREX_5H01G296500 Horvu_MOREX_5H01G313300 Horvu_MOREX_5H01G477100 Horvu_MOREX_5H01G681300 Horvu_MOREX_5H01G716700 Horvu_MOREX_7H01G322700 Horvu_MOREX_7H01G376000 Horvu_MOREX_7H01G519400 Horvu_MOREX_7H01G538900

Identifier: 22.3.4.1.1
Parent bin: Vesicle trafficking > post-Golgi trafficking > vesicle tethering > RAB-GTPase activities
